Selenocompound metabolism - Pseudanabaenococcus habilitatus
KEGG pathway synp00450
Organism: Pseudanabaenococcus habilitatus (Prokaryotes > Bacteria > Cyanobacteriota > Pseudanabaenococcus)
Genes are placed on KEGG's reference pathway by orthology. The organism may not use every step.
Class: Metabolism > Metabolism of other amino acids

Reactions:
* L-Selenocysteine => L-Alanine + Hydrogen selenide. L-Selenocysteine + Reduced acceptor <=> Hydrogen selenide + L-Alanine + Acceptor (R03599, EC 4.4.1.16). Catalysed by cysteine desulfurase / selenocysteine lyase: Syn7502_01587.
* Selenate => Adenylyl selenate. ATP + Selenate <=> Diphosphate + Adenylyl selenate (R04929, EC 2.7.7.4). Catalysed by sulfate adenylyltransferase: Syn7502_03385.
* Selenohomocysteine => L-Selenomethionine. Selenohomocysteine + 5-Methyltetrahydropteroyltri-L-glutamate <=> L-Selenomethionine + Tetrahydropteroyltri-L-glutamate (R09365, EC 2.1.1.13). Catalysed by 5-methyltetrahydrofolate--homocysteine methyltransferase: Syn7502_01998.
* L-Selenomethionine => Selenomethionyl-tRNA(Met). ATP + L-Selenomethionine + tRNA(Met) <=> AMP + Diphosphate + Selenomethionyl-tRNA(Met) (R04773, EC 6.1.1.10). Catalysed by methionyl-tRNA synthetase: Syn7502_01661.
* Selenite => Hydrogen selenide. Hydrogen selenide + 3 NADP+ + 3 H2O <=> Selenite + 3 NADPH + 5 H+ (R03596, EC 1.8.1.9). Catalysed by thioredoxin reductase (NADPH): Syn7502_01973, Syn7502_02889, Syn7502_03180.
* Methylselenic acid => Methaneselenol. 2 NADPH + 2 H+ + Methylselenic acid <=> 2 NADP+ + 2 H2O + Methaneselenol (R09372, EC 1.8.1.9). Catalysed by thioredoxin reductase (NADPH): Syn7502_01973, Syn7502_02889, Syn7502_03180.
